MapMan bin: Cellular respiration > oxidative phosphorylation
Species: Selaginella moellendorffii
Database: MapMan bin assignment (PLAZA 5.0)
Identifier: 2.4
Parent bin: Cellular respiration
Child terms with annotated genes: Cellular respiration > oxidative phosphorylation > NADH dehydrogenase complex (29); Cellular respiration > oxidative phosphorylation > alternative NAD(P)H dehydrogenase activities (9); Cellular respiration > oxidative phosphorylation > cytochrome c reductase complex (8); Cellular respiration > oxidative phosphorylation > cytochrome c (4); Cellular respiration > oxidative phosphorylation > cytochrome c oxidase complex (17); Cellular respiration > oxidative phosphorylation > ATP synthase complex (10)

Cellular respiration > oxidative phosphorylation > NADH dehydrogenase complex (29):
SMO159G0001, SMO367G1044, SMO358G0213, SMO331G0004, SMO228G0074, SMO223G0026, SMO331G0029, SMO119G0354, SMO119G0159, SMO146G0136, SMO367G0380, SMO364G0175, SMO119G0351, SMO141G0046, SMO169G0039, SMO223G0003, SMO203G0011, SMO239G0055, SMO353G0005, SMO141G0212, SMO134G0137, SMO364G0517, SMO263G0026, SMO203G0043, SMO118G0367,
SMO361G0598, SMO356G0160, SMO119G0129, SMO356G0087

Cellular respiration > oxidative phosphorylation > alternative NAD(P)H dehydrogenase activities (9):
SMO115G0241, SMO147G0428, SMO169G0087, SMO172G0167, SMO172G0184, SMO239G0068, SMO273G0050, SMO358G0011, SMO358G0482

Cellular respiration > oxidative phosphorylation > cytochrome c reductase complex (8):
- SMO117G0077
- SMO117G0126
- SMO117G0298
- SMO117G0364
- SMO169G0058
- SMO184G0012
- SMO203G0258
- SMO337G0115

Cellular respiration > oxidative phosphorylation > cytochrome c (4):
- SMO116G0350
- SMO234G0038
- SMO114G0089
- SMO118G0393

Cellular respiration > oxidative phosphorylation > cytochrome c oxidase complex (17):
- SMO140G0067
- SMO147G0391
- SMO165G0010
- SMO165G0136
- SMO169G0145
- SMO232G0066
- SMO234G0008
- SMO241G0021
- SMO271G0187
- SMO351G0078
- SMO351G0167
- SMO353G0004
- SMO353G0058
- SMO358G0354
- SMO367G0818
- SMO367G0962
- SMO367G1021

Cellular respiration > oxidative phosphorylation > ATP synthase complex (10):
- SMO013G0005
- SMO116G0134
- SMO196G0025
- SMO200G0187
- SMO201G0176
- SMO228G0064
- SMO266G0028
- SMO351G0623
- SMO367G0098
- SMO367G0560
